Metabolic network seed_Seed176299_3 of Agrobacterium fabrum (strain C58 / ATCC 33970) (Agrobacterium tumefaciens (strain C58)): one group of reactions.

- 2,3,4,5-Tetrahydrodipicolinate:NADP+ oxidoreductase (rxn02929): NADP(+) + (S)-2,3,4,5-tetrahydrodipicolinate <=> NADPH + H(+) + (S)-2,3-dihydrodipicolinate [cytoplasm]. Genes: peg.950
- hypoxanthine:NAD+ oxidoreductase (rxn01297): NADH + xanthine + H(+) <=> NAD(+) + hypoxanthine + H2O [cytoplasm]. Genes: (peg.2241 and peg.2242) or (peg.5142 and peg.5143 and peg.5181)
- 2'-Deoxyadenosine 5'-diphosphate:oxidized-thioredoxin 2'-oxidoreductase (rxn05231): ADP + Thioredoxin => trdox + dADP + H2O [cytoplasm]. Genes: peg.522 and peg.523 and peg.524
- 2'-Deoxyguanosine 5'-diphosphate:oxidized-thioredoxin 2'-oxidoreductase (rxn05233): GDP + Thioredoxin => dGDP + trdox + H2O [cytoplasm]. Genes: peg.522 and peg.523 and peg.524
- 2'-Deoxycytidine diphosphate:oxidized-thioredoxin 2'-oxidoreductase (rxn06076): CDP + Thioredoxin => dCDP + trdox + H2O [cytoplasm]. Genes: peg.522 and peg.523 and peg.524
- 2'-Deoxyuridine 5'-diphosphate:oxidized-thioredoxin 2'-oxidoreductase (rxn06075): UDP + Thioredoxin => dUDP + trdox + H2O [cytoplasm]. Genes: peg.522 and peg.523 and peg.524
- xanthine:NAD+ oxidoreductase (rxn01522): urate + NADH + H(+) <=> NAD(+) + xanthine + H2O [cytoplasm]. Genes: (peg.2241 and peg.2242) or (peg.5142 and peg.5143 and peg.5181)
- isopentenyl-diphosphate:NAD(P)+ oxidoreductase (rxn04113): (2E)-4-hydroxy-3-methylbut-2-enyl diphosphate + NADPH + H(+) => NADP(+) + isopentenyl diphosphate + H2O [cytoplasm]. Genes: peg.1138
- isopentenyl-diphosphate:NAD+ oxidoreductase (rxn08756): NADH + (2E)-4-hydroxy-3-methylbut-2-enyl diphosphate + H(+) => NAD(+) + isopentenyl diphosphate + H2O [cytoplasm]. Genes: peg.1138
- R08210 (rxn08352): NADH + (2E)-4-hydroxy-3-methylbut-2-enyl diphosphate + H(+) => dimethylallyl diphosphate + NAD(+) + H2O [cytoplasm]. Genes: peg.1138
- dimethyallyl diphosphate:NADP+ oxidoreductase (rxn04996): (2E)-4-hydroxy-3-methylbut-2-enyl diphosphate + NADPH + H(+) => dimethylallyl diphosphate + NADP(+) + H2O [cytoplasm]. Genes: peg.1138
- Formate:NAD+ oxidoreductase (rxn00371): NAD(+) + formate => NADH + CO2 [cytoplasm]. Genes: peg.1781 or peg.2600 or peg.4539

Group: Oxidoreductases: acting on CH or CH2 groups (EC 1.17)
